A KEGG organism pathway
Organism: Triticum dicoccoides (wild emmer wheat) (Eukaryotes > Plants > Monocots > Grass family)
Genes are placed on KEGG's reference pathway by orthology. The organism may not use every step.

[Reaction sequence 1]
Step 1: D-Glyceraldehyde 3-phosphate + Pyruvate <=> 1-Deoxy-D-xylulose 5-phosphate. Pyruvate + D-Glyceraldehyde 3-phosphate <=> 1-Deoxy-D-xylulose 5-phosphate + CO2 (R05636, EC 2.2.1.7). Catalysed by 1-deoxy-D-xylulose-5-phosphate synthase: 119278964, 119291207, 119343267, 119349457, 119357298, 119361564.
Step 2: 1-Deoxy-D-xylulose 5-phosphate => 2-C-Methyl-D-erythritol 4-phosphate. 2-C-Methyl-D-erythritol 4-phosphate + NADP+ <=> 1-Deoxy-D-xylulose 5-phosphate + NADPH + H+ (R05688, EC 1.1.1.267). Catalysed by 1-deoxy-D-xylulose-5-phosphate reductoisomerase: 119266567, 119274240, 119289804, 119331262.
Step 3: 2-C-Methyl-D-erythritol 4-phosphate => 4-(Cytidine 5'-diphospho)-2-C-methyl-D-erythritol. 2-C-Methyl-D-erythritol 4-phosphate + CTP <=> 4-(Cytidine 5'-diphospho)-2-C-methyl-D-erythritol + Diphosphate (R05633, EC 2.7.7.60). Catalysed by 2-C-methyl-D-erythritol 4-phosphate cytidylyltransferase: 119269924, 119277934.
Step 4: 4-(Cytidine 5'-diphospho)-2-C-methyl-D-erythritol => 2-Phospho-4-(cytidine 5'-diphospho)-2-C-methyl-D-erythritol. 4-(Cytidine 5'-diphospho)-2-C-methyl-D-erythritol + ATP <=> 2-Phospho-4-(cytidine 5'-diphospho)-2-C-methyl-D-erythritol + ADP (R05634, EC 2.7.1.148). Catalysed by 4-diphosphocytidyl-2-C-methyl-D-erythritol kinase: 119269297, 119277296.
Step 5: 2-Phospho-4-(cytidine 5'-diphospho)-2-C-methyl-D-erythritol => 2-C-Methyl-D-erythritol 2,4-cyclodiphosphate. 2-Phospho-4-(cytidine 5'-diphospho)-2-C-methyl-D-erythritol <=> 2-C-Methyl-D-erythritol 2,4-cyclodiphosphate + CMP (R05637, EC 4.6.1.12). Catalysed by 2-C-methyl-D-erythritol 2,4-cyclodiphosphate synthase: 119317436, 119323621.
Step 6: 2-C-Methyl-D-erythritol 2,4-cyclodiphosphate => 1-Hydroxy-2-methyl-2-butenyl 4-diphosphate. 2-C-Methyl-D-erythritol 2,4-cyclodiphosphate + 2 Reduced ferredoxin <=> 1-Hydroxy-2-methyl-2-butenyl 4-diphosphate + H2O + 2 Oxidized ferredoxin (R08689, EC 1.17.7.1). Catalysed by (E)-4-hydroxy-3-methylbut-2-enyl-diphosphate synthase: 119317038, 119325939. Alternatively: 1-Hydroxy-2-methyl-2-butenyl 4-diphosphate + H2O + Oxidized flavodoxin <=> 2-C-Methyl-D-erythritol 2,4-cyclodiphosphate + Reduced flavodoxin (R10859, EC 1.17.7.3). Catalysed by (E)-4-hydroxy-3-methylbut-2-enyl-diphosphate synthase: 119317038, 119325939.
Step 7: 1-Hydroxy-2-methyl-2-butenyl 4-diphosphate => Isopentenyl diphosphate. 1-Hydroxy-2-methyl-2-butenyl 4-diphosphate + 2 Reduced ferredoxin + 2 H+ <=> Isopentenyl diphosphate + 2 Oxidized ferredoxin + H2O (R05884, EC 1.17.7.4). Catalysed by 4-hydroxy-3-methylbut-2-en-1-yl diphosphate reductase: 119286763, 119294962.
Step 8: Isopentenyl diphosphate <=> Dimethylallyl diphosphate (R01123, EC 5.3.3.2). Catalysed by isopentenyl-diphosphate Delta-isomerase: 119279345, 119343757, 119354241, 119363401.

[Reaction sequence 2]
Step 1: Acetyl-CoA <=> Acetoacetyl-CoA. 2 Acetyl-CoA <=> CoA + Acetoacetyl-CoA (R00238, EC 2.3.1.9). Catalysed by acetyl-CoA C-acetyltransferase: 119266590, 119274259, 119299467, 119309465, 119352838, 119361866.
Step 2: Acetoacetyl-CoA + Acetyl-CoA => (S)-3-Hydroxy-3-methylglutaryl-CoA. (S)-3-Hydroxy-3-methylglutaryl-CoA + CoA <=> Acetyl-CoA + H2O + Acetoacetyl-CoA (R01978, EC 2.3.3.10). Catalysed by hydroxymethylglutaryl-CoA synthase: 119292087, 119304178, 119328916, 119336604.
Step 3: (S)-3-Hydroxy-3-methylglutaryl-CoA => (R)-Mevalonate. (R)-Mevalonate + CoA + 2 NADP+ <=> (S)-3-Hydroxy-3-methylglutaryl-CoA + 2 NADPH + 2 H+ (R02082, EC 1.1.1.34). Catalysed by hydroxymethylglutaryl-CoA reductase (NADPH): 119302075, 119309763, 119317635, 119320070, 119329263, 119337418.
Step 4: (R)-Mevalonate => (R)-5-Phosphomevalonate. ATP + (R)-Mevalonate <=> ADP + (R)-5-Phosphomevalonate (R02245, EC 2.7.1.36). Catalysed by mevalonate kinase: 119357147, 119366430.
Step 5: (R)-5-Phosphomevalonate => (R)-5-Diphosphomevalonate. ATP + (R)-5-Phosphomevalonate <=> ADP + (R)-5-Diphosphomevalonate (R03245, EC 2.7.4.2). Catalysed by phosphomevalonate kinase: 119285138, 119290971.
Step 6: (R)-5-Diphosphomevalonate => Isopentenyl diphosphate. ATP + (R)-5-Diphosphomevalonate <=> ADP + Orthophosphate + Isopentenyl diphosphate + CO2 (R01121, EC 4.1.1.33). Catalysed by diphosphomevalonate decarboxylase: 119270674, 119282643, 119303569, 119312228.
Step 7: Isopentenyl diphosphate <=> Dimethylallyl diphosphate. Reaction R01123 (119279345, 119343757, 119354241, 119363401), as in step 8 of reaction sequence 1.

[Reaction sequence 3]
Step 1: Dimethylallyl diphosphate + Isopentenyl diphosphate => Geranyl diphosphate. Dimethylallyl diphosphate + Isopentenyl diphosphate <=> Diphosphate + Geranyl diphosphate (R01658, EC 2.5.1.1). Catalysed by farnesyl diphosphate synthase: 119268701, 119268737, 119276623, 119289356, 119349281, 119356761, 119365989; geranylgeranyl diphosphate synthase, type II: 119315081, 119315662, 119317388, 119323845, 119325045, 119326006, 119349962, 119350795, 119353977, 119363209; geranyl diphosphate synthase: 119329994, 119337522.
Step 2: Geranyl diphosphate + Isopentenyl diphosphate => trans,trans-Farnesyl diphosphate. Geranyl diphosphate + Isopentenyl diphosphate <=> Diphosphate + trans,trans-Farnesyl diphosphate (R02003, EC 2.5.1.10). Catalysed by farnesyl diphosphate synthase: 119268701, 119268737, 119276623, 119289356, 119349281, 119356761, 119365989; geranylgeranyl diphosphate synthase, type II: 119315081, 119315662, 119317388, 119323845, 119325045, 119326006, 119349962, 119350795, 119353977, 119363209.
Step 3: trans,trans-Farnesyl diphosphate + Isopentenyl diphosphate => Geranylgeranyl diphosphate. trans,trans-Farnesyl diphosphate + Isopentenyl diphosphate <=> Diphosphate + Geranylgeranyl diphosphate (R02061, EC 2.5.1.29). Catalysed by geranylgeranyl diphosphate synthase, type II: 119315081, 119315662, 119317388, 119323845, 119325045, 119326006, 119349962, 119350795, 119353977, 119363209.

[Further reactions]
- Isopentenyl phosphate => Isopentenyl diphosphate. ATP + Isopentenyl phosphate <=> ADP + Isopentenyl diphosphate (R10093, EC 2.7.4.26). Catalysed by isopentenyl phosphate kinase: 119269101, 119277091.
- Dimethylallyl diphosphate => Isoprene. Dimethylallyl diphosphate <=> Isoprene + Diphosphate (R08199, EC 4.2.3.27). Catalysed by isoprene synthase: 119333939, 119358627, 119360217, 119360221, 119366824, 119366829.
- 1-Hydroxy-2-methyl-2-butenyl 4-diphosphate => Dimethylallyl diphosphate. Dimethylallyl diphosphate + 2 Oxidized ferredoxin + H2O <=> 1-Hydroxy-2-methyl-2-butenyl 4-diphosphate + 2 Reduced ferredoxin + 2 H+ (R08210, EC 1.17.7.4). Catalysed by 4-hydroxy-3-methylbut-2-en-1-yl diphosphate reductase: 119286763, 119294962.
- Geranyl diphosphate => all-trans-Nonaprenyl diphosphate. Geranyl diphosphate + 7 Isopentenyl diphosphate <=> all-trans-Nonaprenyl diphosphate + 7 Diphosphate (R09250, EC 2.5.1.84). Catalysed by all-trans-nonaprenyl-diphosphate synthase: 119293764.
- trans,trans-Farnesyl diphosphate => ditrans,polycis-Polyprenyl diphosphate. trans,trans-Farnesyl diphosphate + n Isopentenyl diphosphate <=> ditrans,polycis-Polyprenyl diphosphate + n Diphosphate (R05556, EC 2.5.1.87). Catalysed by ditrans,polycis-polyprenyl diphosphate synthase: 119269644, 119277660, 119284790, 119291366, 119298502, 119298553, 119323574, 119329499, 119336441.
- trans,trans-Farnesyl diphosphate => (2E,6E)-Farnesol. trans,trans-Farnesyl diphosphate + H2O <=> (2E,6E)-Farnesol + Diphosphate (R08697, EC 3.1.7.6). Catalysed by acyclic sesquiterpene synthase: 119356231, 119356232, 119365401, 119365402.
- (2E,6E)-Farnesol => trans,trans-Farnesyl phosphate. (2E,6E)-Farnesol + CTP <=> trans,trans-Farnesyl phosphate + CDP (R09849, EC 2.7.1.216). Catalysed by farnesol kinase: 119269473, 119272646, 119277476, 119301004.
- trans,trans-Farnesyl diphosphate => S-Farnesyl protein. trans,trans-Farnesyl diphosphate + Protein-cysteine <=> S-Farnesyl protein + Diphosphate (R09844, EC 2.5.1.58). Catalysed by protein farnesyltransferase subunit beta: ERA1 (119268914), 119279619; protein farnesyltransferase/geranylgeranyltransferase type-1 subunit alpha: 119302288, 119309852, 119311114.
- S-Farnesyl protein => Protein C-terminal S-farnesyl-L-cysteine. S-Farnesyl protein + H2O <=> Protein C-terminal S-farnesyl-L-cysteine + Peptide (R09845, EC 3.4.24.84). Catalysed by STE24 endopeptidase: 119317435, 119323352; intramembrane prenyl-peptidase: 119276368, 119276386, 119340357.
- Protein C-terminal S-farnesyl-L-cysteine => Protein C-terminal S-farnesyl-L-cysteine methyl ester. S-Adenosyl-L-methionine + Protein C-terminal S-farnesyl-L-cysteine <=> S-Adenosyl-L-homocysteine + Protein C-terminal S-farnesyl-L-cysteine methyl ester (R04496, EC 2.1.1.100). Catalysed by protein-S-isoprenylcysteine O-methyltransferase: 119356308, 119365476.
- Protein C-terminal S-farnesyl-L-cysteine methyl ester => Protein C-terminal S-farnesyl-L-cysteine. Protein C-terminal S-farnesyl-L-cysteine + Methanol <=> Protein C-terminal S-farnesyl-L-cysteine methyl ester + H2O (R09846, EC 3.1.1.-). Catalysed by prenylcysteine alpha-carboxyl methylesterase: 119276370, 119312674, 119340199.
- Farnesylcysteine => 2-trans,6-trans-Farnesal. Farnesylcysteine + Oxygen + H2O <=> 2-trans,6-trans-Farnesal + L-Cysteine + Hydrogen peroxide (R09562, EC 1.8.3.5, 1.8.3.6). Catalysed by prenylcysteine oxidase / farnesylcysteine lyase: 119357246, 119366537.
- (2E,6E)-Farnesol <=> 2-trans,6-trans-Farnesal. (2E,6E)-Farnesol + NAD+ <=> 2-trans,6-trans-Farnesal + NADH + H+ (R10412, EC 1.1.1.354). Catalysed by NAD+-dependent farnesol dehydrogenase: 119288494, FLDH (119291687).
- Geranylgeranyl diphosphate => Phytyl diphosphate. Geranylgeranyl diphosphate + 3 H+ + 3 NADPH <=> Phytyl diphosphate + 3 NADP+ (R02063, EC 1.3.1.83). Catalysed by geranylgeranyl diphosphate/geranylgeranyl-bacteriochlorophyllide a reductase: 119267922, 119275794, 119317865, 119325740.
- Geranylgeranyl diphosphate => all-trans-Nonaprenyl diphosphate. Geranylgeranyl diphosphate + 5 Isopentenyl diphosphate <=> all-trans-Nonaprenyl diphosphate + 5 Diphosphate (R09251, EC 2.5.1.85). Catalysed by all-trans-nonaprenyl-diphosphate synthase: 119293764.

The pathway described above: Terpenoid backbone biosynthesis - Triticum dicoccoides (wild emmer wheat)
KEGG pathway tdc00900
Class: Metabolism > Metabolism of terpenoids and polyketides

[Modules complete in this genome]
- C10-C20 isoprenoid biosynthesis, bacteria (M00364)
- C10-C20 isoprenoid biosynthesis, plants (M00366)
- C5 isoprenoid biosynthesis, mevalonate pathway (M00095)
- C5 isoprenoid biosynthesis, non-mevalonate pathway (M00096)
